Valine, leucine, and isoleucine metabolism in Achromobacter insuavis AXX A
Subsystem of AGORA2 Achromobacter insuavis AXX A, a genome-scale metabolic model of Achromobacter insuavis AXX A, version 2.01. It holds 43 reactions and 71 genes.

- 2-methylbutanoyl-CoA(4-) + dihydrolipoamide ⇌ S-(2-Methylbutanoyl)-dihydrolipoamide + Coenzyme A in the cytosol. (S)-2-methylbutanoyl-CoA:enzyme N6-(dihydrolipoyl)lysine S-(2-methylbutanoyl)transferase (EC 2.3.1.168), encoded by Achromobacter_insuavis_AXX_A__.RAST.CDS.4419. MetaNetX MNXR80058.
- dihydrolipoamide + Isovaleryl-CoA ⇌ S-(2-Methylbutanoyl)-dihydrolipoamide + Coenzyme A in the cytosol. 3-methylbutanoyl-CoA:enzyme N6-(dihydrolipoyl)lysine (EC 2.3.1.168), encoded by Achromobacter_insuavis_AXX_A__.RAST.CDS.4419. MetaNetX MNXR80105.
- 2-Methyl-1-hydroxybutyl-TPP + lipoamide ⇌ S-(2-Methylbutanoyl)-dihydrolipoamide + Thiamine diphosphate in the cytosol. LPAMMBT2 (EC 1.2.4.4), encoded by (Achromobacter_insuavis_AXX_A__.RAST.CDS.1580 or Achromobacter_insuavis_AXX_A__.RAST.CDS.4418) and (Achromobacter_insuavis_AXX_A__.RAST.CDS.1580 or Achromobacter_insuavis_AXX_A__.RAST.CDS.4417). MetaNetX MNXR80309.
- 3-methyl-2-oxobutanoate + proton + Thiamine diphosphate → 2-Methyl-1-hydroxypropyl-TPP + Carbon dioxide in the cytosol. Branched-chain alpha-keto acid dehydrogenase, E1 component, beta subunit (EC 1.2.4.4), encoded by (Achromobacter_insuavis_AXX_A__.RAST.CDS.1580 or Achromobacter_insuavis_AXX_A__.RAST.CDS.4417) and (Achromobacter_insuavis_AXX_A__.RAST.CDS.1580 or Achromobacter_insuavis_AXX_A__.RAST.CDS.4418). MetaNetX MNXR75110.
- 2-Methyl-1-hydroxypropyl-TPP + lipoamide ⇌ S-(2-Methylpropanoyl)-dihydrolipoamide + Thiamine diphosphate in the cytosol. LPAMMPT (EC 1.2.4.4), encoded by (Achromobacter_insuavis_AXX_A__.RAST.CDS.1580 or Achromobacter_insuavis_AXX_A__.RAST.CDS.4418) and (Achromobacter_insuavis_AXX_A__.RAST.CDS.4417 or Achromobacter_insuavis_AXX_A__.RAST.CDS.1580). MetaNetX MNXR80306.
- dihydrolipoamide + isobutyryl-CoA(4-) ⇌ S-(2-Methylpropanoyl)-dihydrolipoamide + Coenzyme A in the cytosol. 2-methylpropanoyl-coa[c]:enzyme N6-(dihydrolipoyl)lysine (EC 2.3.1.168), encoded by Achromobacter_insuavis_AXX_A__.RAST.CDS.4419. MetaNetX MNXR79575.
- 3-methyl-2-oxopentanoate + proton + Thiamine diphosphate → 2-Methyl-1-hydroxybutyl-TPP + Carbon dioxide in the cytosol. 3 methyl 2 oxopentanoate decarboxylase (EC 1.2.4.4), encoded by (Achromobacter_insuavis_AXX_A__.RAST.CDS.4417 or Achromobacter_insuavis_AXX_A__.RAST.CDS.1580) and (Achromobacter_insuavis_AXX_A__.RAST.CDS.1580 or Achromobacter_insuavis_AXX_A__.RAST.CDS.4418). MetaNetX MNXR80308.
- 4-methyl-2-oxopentanoate + proton + Thiamine diphosphate → 3-Methyl-1-hydroxybutyl-TPP + Carbon dioxide in the cytosol. 4-methyl-2-oxopentanoate decarboxylase (EC 1.2.4.4), encoded by (Achromobacter_insuavis_AXX_A__.RAST.CDS.4417 or Achromobacter_insuavis_AXX_A__.RAST.CDS.1580) and (Achromobacter_insuavis_AXX_A__.RAST.CDS.1580 or Achromobacter_insuavis_AXX_A__.RAST.CDS.4418). MetaNetX MNXR75112.
- 3-Methyl-1-hydroxybutyl-TPP + lipoamide ⇌ S-(3-Methylbutanoyl)-dihydrolipoamide + Thiamine diphosphate in the cytosol. LPAMMBT (EC 1.2.4.4), encoded by (Achromobacter_insuavis_AXX_A__.RAST.CDS.4418 or Achromobacter_insuavis_AXX_A__.RAST.CDS.1580) and (Achromobacter_insuavis_AXX_A__.RAST.CDS.1580 or Achromobacter_insuavis_AXX_A__.RAST.CDS.4417). MetaNetX MNXR80307.
- 2-Oxobutanoate + Hydroxy ethyl Thiamin diphosphate ⇌ (S)-2-Aceto-2-hydroxybutanoate + Thiamine diphosphate in the cytosol. (S)-2-Aceto-2-hydroxybutanoate pyruvate-lyase (carboxylating) (EC 2.2.1.6), encoded by 1003200.3.2131_6.peg or 1003200.3.2932_6.peg or 1003200.3.3248_6.peg or 1003200.3.3249_7.peg or 1003200.3.4594_6.peg. MetaNetX MNXR79679.
- (S)-2-Aceto-2-hydroxybutanoate ⇌ (R)-3-Hydroxy-3-methyl-2-oxopentanoate in the cytosol. (S)-2-Aceto-2-hydroxybutanoate isomerase (EC 1.1.1.86, 5.4.99.3), encoded by Achromobacter_insuavis_AXX_A__.RAST.CDS.3310. MetaNetX MNXR76597.
- (R)-2,3-Dihydroxy-3-methylpentanoate + Nicotinamide adenine dinucleotide phosphate ⇌ (R)-3-Hydroxy-3-methyl-2-oxopentanoate + proton + Nicotinamide adenine dinucleotide phosphate - reduced in the cytosol. (R)-2,3-Dihydroxy-3-methylpentanoate:NADP+ oxidoreductase (EC 1.1.1.86), encoded by Achromobacter_insuavis_AXX_A__.RAST.CDS.3310. MetaNetX MNXR83171.
- (S)-2-Aceto-2-hydroxybutanoate + proton + Nicotinamide adenine dinucleotide phosphate - reduced ⇌ (R)-2,3-Dihydroxy-3-methylpentanoate + Nicotinamide adenine dinucleotide phosphate in the cytosol. ketol-acid reductoisomerase (2-Acetolactate) (EC 1.1.1.86), encoded by 1003200.3.3250.peg.
- (R)-2,3-Dihydroxy-3-methylpentanoate → 3-methyl-2-oxopentanoate + Water in the cytosol. Dihydroxy-acid dehydratase (2,3-dihydroxy-3-methylpentanoate) (EC 4.2.1.9), encoded by 1003200.3.1548.peg or 1003200.3.2898.peg or 1003200.3.4231.peg or 1003200.3.5184.peg. MetaNetX MNXR79704.
- 2-Oxoglutarate + L-isoleucine ⇌ 3-methyl-2-oxopentanoate + L-glutamate in the cytosol. Isoleucine Transaminase (EC 2.6.1.42), encoded by 1003200.3.3148_18.peg or 1003200.3.3412_18.peg. Rhea 24804; KEGG R02199; MetaNetX MNXR96228.
- 2-Oxoglutarate + L-leucine ⇌ 4-methyl-2-oxopentanoate + L-glutamate in the cytosol. Leucine Transaminase (EC 2.6.1.42, 2.6.1.6, 2.6.1.67), encoded by 1003200.3.3148_18.peg or 1003200.3.3412_18.peg. Rhea 18324; KEGG R01090; MetaNetX MNXR96229.
- 2-Oxoglutarate + L-valine ⇌ 3-methyl-2-oxobutanoate + L-glutamate in the cytosol. Valine Transaminase (EC 2.6.1.42, 2.6.1.6), encoded by 1003200.3.3148_18.peg or 1003200.3.3412_18.peg. KEGG R01214; MetaNetX MNXR96230.
- 3-Carboxy-3-hydroxy-4-methylpentanoate + Coenzyme A + proton ⇌ 3-methyl-2-oxobutanoate + Acetyl-CoA + Water in the cytosol. 3-methyl-2-oxobutanoate synthase (EC 2.3.3.13, 4.1.3.12), encoded by 1003200.3.1550.peg or 1003200.3.2225.peg. MetaNetX MNXR3135.
- proton + Pyruvate + Thiamine diphosphate → Carbon dioxide + Hydroxy ethyl Thiamin diphosphate in the cytosol. pyruvatethiamin diphosphate acetaldehydetransferase (EC 2.2.1.6), encoded by ((Achromobacter_insuavis_AXX_A__.RAST.CDS.2177 or Achromobacter_insuavis_AXX_A__.RAST.CDS.3308) and Achromobacter_insuavis_AXX_A__.RAST.CDS.3309) or (Achromobacter_insuavis_AXX_A__.RAST.CDS.4471 or Achromobacter_insuavis_AXX_A__.RAST.CDS.3607 or Achromobacter_insuavis_AXX_A__.RAST.CDS.4230). MetaNetX MNXR73600.
- (S)-2-Acetolactate + Thiamine diphosphate ⇌ Hydroxy ethyl Thiamin diphosphate + Pyruvate in the cytosol. 2-Acetolactate pyruvate-lyase (carboxylating) (EC 2.2.1.6), encoded by 1003200.3.2131_6.peg or 1003200.3.2932_6.peg or 1003200.3.3248_6.peg or 1003200.3.3249_7.peg or 1003200.3.4594_6.peg. MetaNetX MNXR70454.
- S-Acetyldihydrolipoamide + Thiamine diphosphate → Hydroxy ethyl Thiamin diphosphate + lipoamide in the cytosol. Lipoamide synthase (EC 1.2.4.1), encoded by Achromobacter_insuavis_AXX_A__.RAST.CDS.4471 or Achromobacter_insuavis_AXX_A__.RAST.CDS.4230 or Achromobacter_insuavis_AXX_A__.RAST.CDS.3607. MetaNetX MNXR79609.
- 2-methylbutanoyl-CoA(4-) + Flavin adenine dinucleotide oxidized ⇌ 2-methylcrotonoyl-CoA(4-) + Flavin adenine dinucleotide reduced in the cytosol. (S)-2-methylbutanoyl-coa[c]:acceptor 2,3-oxidoreductase (EC 1.3.8.1, 1.3.8.7, 1.3.99.12), encoded by Achromobacter_insuavis_AXX_A__.RAST.CDS.4598 or (Achromobacter_insuavis_AXX_A__.RAST.CDS.3072 or Achromobacter_insuavis_AXX_A__.RAST.CDS.4857 or Achromobacter_insuavis_AXX_A__.RAST.CDS.5758). MetaNetX MNXR81481.
- (S)-3-Hydroxyisobutyryl-CoA + Water → 3-hydroxy-2-methylpropanoate + Coenzyme A + proton in the cytosol. 3-hydroxyisobutyryl-CoA hydrolase (EC 3.1.2.4), encoded by Achromobacter_insuavis_AXX_A__.RAST.CDS.4599. MetaNetX MNXR32754.
- 3-hydroxy-2-methylpropanoate + Nicotinamide adenine dinucleotide → 2-methyl-3-oxopropanoate + proton + Nicotinamide adenine dinucleotide - reduced in the cytosol. 3 hydroxyisobutyrate dehydrogenase (EC 1.1.1.31), encoded by (Achromobacter_insuavis_AXX_A__.RAST.CDS.416 or Achromobacter_insuavis_AXX_A__.RAST.CDS.4600 or Achromobacter_insuavis_AXX_A__.RAST.CDS.1098) or (Achromobacter_insuavis_AXX_A__.RAST.CDS.570 or Achromobacter_insuavis_AXX_A__.RAST.CDS.5535 or Achromobacter_insuavis_AXX_A__.RAST.CDS.2564 or Achromobacter_insuavis_AXX_A__.RAST.CDS.6098 or Achromobacter_insuavis_AXX_A__.RAST.CDS.4313 or Achromobacter_insuavis_AXX_A__.RAST.CDS.257 or Achromobacter_insuavis_AXX_A__.RAST.CDS.259). MetaNetX MNXR2960.
- 2-methyl-3-oxopropanoate + Coenzyme A + Nicotinamide adenine dinucleotide → Carbon dioxide + Nicotinamide adenine dinucleotide - reduced + Propanoyl-CoA in the cytosol. methylmalonate-semialdehyde dehydrogenase (EC 1.2.1.27), encoded by Achromobacter_insuavis_AXX_A__.RAST.CDS.1360 or Achromobacter_insuavis_AXX_A__.RAST.CDS.3546. MetaNetX MNXR3609.
- 2 2-methylbutanoyl-CoA(4-) + O2 → 2 2-methylcrotonoyl-CoA(4-) + 2 Water in the cytosol. (S)-2-methylbutanoyl-CoA:oxygen 2,3-oxidoreductase (EC 1.3.8.1), encoded by Achromobacter_insuavis_AXX_A__.RAST.CDS.3045 or Achromobacter_insuavis_AXX_A__.RAST.CDS.1167 or Achromobacter_insuavis_AXX_A__.RAST.CDS.4742 or Achromobacter_insuavis_AXX_A__.RAST.CDS.2244 or Achromobacter_insuavis_AXX_A__.RAST.CDS.255 or Achromobacter_insuavis_AXX_A__.RAST.CDS.2230 or Achromobacter_insuavis_AXX_A__.RAST.CDS.4547 or Achromobacter_insuavis_AXX_A__.RAST.CDS.2562. MetaNetX MNXR79601.
- Flavin adenine dinucleotide oxidized + Isovaleryl-CoA ⇌ 3-methylbut-2-enoyl-CoA(4-) + Flavin adenine dinucleotide reduced in the cytosol. 3-Methylbutanoyl-CoA:(acceptor) 2,3-oxidoreductase (EC 1.3.8.4), encoded by Achromobacter_insuavis_AXX_A__.RAST.CDS.2244. MetaNetX MNXR81484.
- 3-methylbut-2-enoyl-CoA(4-) + ATP + Bicarbonate ⇌ trans-3-methylglutaconyl-CoA(5-) + ADP + proton + hydrogenphosphate in the cytosol. Methylcrotonyl-CoA carboxylase (EC 6.4.1.4), encoded by Achromobacter_insuavis_AXX_A__.RAST.CDS.2240 or (Achromobacter_insuavis_AXX_A__.RAST.CDS.2241 and unknown gene). MetaNetX MNXR3438.
- Hydroxymethylglutaryl-CoA ⇌ trans-3-methylglutaconyl-CoA(5-) + Water in the cytosol. (S)-3-Hydroxy-3-methylglutaryl-CoA hydro-lyase (EC 4.2.1.18), encoded by Achromobacter_insuavis_AXX_A__.RAST.CDS.679 or Achromobacter_insuavis_AXX_A__.RAST.CDS.675 or Achromobacter_insuavis_AXX_A__.RAST.CDS.4244. MetaNetX MNXR3519.
- 2 isobutyryl-CoA(4-) + O2 → 2 2-Methylprop-2-enoyl-CoA + 2 Water in the cytosol. acyl-CoA dehydrogenase (Isobutiryl-CoA) (EC 1.3.8.1), encoded by Achromobacter_insuavis_AXX_A__.RAST.CDS.2244 or Achromobacter_insuavis_AXX_A__.RAST.CDS.255 or Achromobacter_insuavis_AXX_A__.RAST.CDS.2230 or Achromobacter_insuavis_AXX_A__.RAST.CDS.4547 or Achromobacter_insuavis_AXX_A__.RAST.CDS.2562 or Achromobacter_insuavis_AXX_A__.RAST.CDS.3045 or Achromobacter_insuavis_AXX_A__.RAST.CDS.1167 or Achromobacter_insuavis_AXX_A__.RAST.CDS.4742. MetaNetX MNXR428.
- Flavin adenine dinucleotide oxidized + isobutyryl-CoA(4-) ⇌ 2-Methylprop-2-enoyl-CoA + Flavin adenine dinucleotide reduced in the cytosol. 2-Methylpropanoyl-coa[c]:(acceptor) 2,3-oxidoreductase (EC 1.3.8.1, 1.3.8.7, 1.3.99.12), encoded by Achromobacter_insuavis_AXX_A__.RAST.CDS.4598 or (Achromobacter_insuavis_AXX_A__.RAST.CDS.3072 or Achromobacter_insuavis_AXX_A__.RAST.CDS.5758 or Achromobacter_insuavis_AXX_A__.RAST.CDS.4857). MetaNetX MNXR81485.
- (R)-2,3-Dihydroxy-3-methylbutanoate → 3-methyl-2-oxobutanoate + Water in the cytosol. dihydroxy-acid dehydratase (2,3-dihydroxy-3-methylbutanoate) (EC 4.2.1.9), encoded by 1003200.3.1548.peg or 1003200.3.2898.peg or 1003200.3.4231.peg or 1003200.3.5184.peg. MetaNetX MNXR68691.
- D-erythro-3-Methylmalate + Nicotinamide adenine dinucleotide → 2-Oxobutanoate + Carbon dioxide + Nicotinamide adenine dinucleotide - reduced in the cytosol. (2R,3S)-3-methylmalate:NAD+ oxidoreductase, encoded by 1003200.3.4016.peg.
- 3-Carboxy-2-hydroxy-4-methylpentanoate + Nicotinamide adenine dinucleotide ⇌ 3-Carboxy-4-methyl-2-oxopentanoate + proton + Nicotinamide adenine dinucleotide - reduced in the cytosol. 3-isopropylmalate dehydrogenase (EC 1.1.1.85), encoded by 1003200.3.4016.peg. MetaNetX MNXR3132.
- 3-Carboxy-4-methyl-2-oxopentanoate + proton → 4-methyl-2-oxopentanoate + Carbon dioxide in the cytosol. 2-Oxo-4-methyl-3-carboxypentanoate decarboxylation (EC 1.1.1.85), no gene assigned. MetaNetX MNXR3962.
- 3-Carboxy-2-hydroxy-4-methylpentanoate ⇌ 2-Isopropylmaleate + Water in the cytosol. 3-isopropylmalate dehydratase (EC 4.2.1.33), encoded by 1003200.3.1799_16.peg or 1003200.3.1800_15.peg or 1003200.3.4014_15.peg or 1003200.3.4015_16.peg. MetaNetX MNXR3134.
- 2-Isopropylmaleate + Water ⇌ 3-Carboxy-3-hydroxy-4-methylpentanoate in the cytosol. 2-isopropylmalate hydratase (EC 4.2.1.33), encoded by 1003200.3.1799_16.peg or 1003200.3.1800_15.peg or 1003200.3.4014_15.peg or 1003200.3.4015_16.peg. MetaNetX MNXR3133.
- (R)-2,3-Dihydroxy-3-methylbutanoate + Nicotinamide adenine dinucleotide phosphate ⇌ (S)-2-Acetolactate + proton + Nicotinamide adenine dinucleotide phosphate - reduced in the cytosol. ketol-acid reductoisomerase (2,3-dihydroxy-3-methylbutanoate) (EC 1.1.1.86), encoded by 1003200.3.3250.peg. MetaNetX MNXR69294.
- (S)-2-Acetolactate ⇌ 2-Oxo-3-hydroxyisovalerate in the cytosol. (S)-2-Acetolactate isomerase (EC 5.4.99.3, 1.1.1.86), encoded by 1003200.3.3250.peg. MetaNetX MNXR74397.
- (R)-2,3-Dihydroxy-3-methylbutanoate + Nicotinamide adenine dinucleotide phosphate ⇌ 2-Oxo-3-hydroxyisovalerate + proton + Nicotinamide adenine dinucleotide phosphate - reduced in the cytosol. ketol-acid reductoisomerase (2,3-dihydroxy-3-methylbutanoate) (EC 1.1.1.86), encoded by 1003200.3.3250.peg. MetaNetX MNXR74267.
- 2-methylacetoacetyl-CoA(4-) + Coenzyme A → Acetyl-CoA + Propanoyl-CoA in the cytosol. 2-Methylacetyl-CoA thiolase (EC 2.3.1.16), encoded by Achromobacter_insuavis_AXX_A__.RAST.CDS.14 or Achromobacter_insuavis_AXX_A__.RAST.CDS.256 or Achromobacter_insuavis_AXX_A__.RAST.CDS.260 or Achromobacter_insuavis_AXX_A__.RAST.CDS.4358 or Achromobacter_insuavis_AXX_A__.RAST.CDS.21 or Achromobacter_insuavis_AXX_A__.RAST.CDS.2242 or Achromobacter_insuavis_AXX_A__.RAST.CDS.531 or Achromobacter_insuavis_AXX_A__.RAST.CDS.5536 or Achromobacter_insuavis_AXX_A__.RAST.CDS.5902. MetaNetX MNXR342.
- Coenzyme A + 3-oxopropanoate + Nicotinamide adenine dinucleotide → Acetyl-CoA + Carbon dioxide + Nicotinamide adenine dinucleotide - reduced in the cytosol. methylmalonate-semialdehyde dehydrogenase (malonic semialdehyde) (EC 1.2.1.27), encoded by Achromobacter_insuavis_AXX_A__.RAST.CDS.1360 or Achromobacter_insuavis_AXX_A__.RAST.CDS.3546. MetaNetX MNXR3607.
- Acetoacetate + Succinyl-CoA → Acetoacetyl-CoA + Succinate in the cytosol. 3-oxoacid CoA-transferase (Succinyl-CoA: acetoacetate) (EC 2.8.3.5), encoded by Achromobacter_insuavis_AXX_A__.RAST.CDS.3564 or Achromobacter_insuavis_AXX_A__.RAST.CDS.3563.